Organism: Phytohabitans rumicis. Proteins placed by automatic annotation (unreviewed entries).

Member: galactokinase (EC 2.7.1.6). Genes: galK (Prum_048600, A0A6V8L8A8)
  alpha-D-galactose + ATP = alpha-D-galactose 1-phosphate + ADP + H(+) [RHEA:13553]
Member: UDP-glucose--hexose-1-phosphate uridylyltransferase (EC 2.7.7.12). Genes: galT (Prum_033150, A0A6V8KX67)
  alpha-D-galactose 1-phosphate + UDP-alpha-D-glucose = alpha-D-glucose 1-phosphate + UDP-alpha-D-galactose [RHEA:13989]
Member: UDP-glucose 4-epimerase (EC 5.1.3.2). Genes: galE (Prum_028120, A0A6V8L0P9), galE_1 (Prum_036560, A0A6V8L1K8)
  UDP-alpha-D-glucose = UDP-alpha-D-galactose [RHEA:22168]

Pathway: galactose metabolism (carbohydrate metabolism) in Phytohabitans rumicis.
